Pathway: Glycerophospholipid metabolism - Desulfurivibrio alkaliphilus
KEGG pathway dak00564
Organism: Desulfurivibrio alkaliphilus (Prokaryotes > Bacteria > Thermodesulfobacteriota > Desulfurivibrio)
The steps and any description are KEGG's general ones. This genome's genes are matched to them by orthology.
Class: Metabolism > Lipid metabolism

Phosphatidylcholine (PC) biosynthesis, PE => PC (module M00091, complete in this genome):
1. Phosphatidylethanolamine => Phosphatidyl-N-methylethanolamine. S-Adenosyl-L-methionine + Phosphatidylethanolamine <=> S-Adenosyl-L-homocysteine + Phosphatidyl-N-methylethanolamine (R02056, EC 2.1.1.17). Catalysed by phosphatidylethanolamine/phosphatidyl-N-methylethanolamine N-methyltransferase: DaAHT2_2567.
2. Phosphatidyl-N-methylethanolamine => Phosphatidyl-N-dimethylethanolamine. S-Adenosyl-L-methionine + Phosphatidyl-N-methylethanolamine <=> S-Adenosyl-L-homocysteine + Phosphatidyl-N-dimethylethanolamine (R03424, EC 2.1.1.71). Catalysed by phosphatidylethanolamine/phosphatidyl-N-methylethanolamine N-methyltransferase: DaAHT2_2567.
3. Phosphatidyl-N-dimethylethanolamine => Phosphatidylcholine. S-Adenosyl-L-methionine + Phosphatidyl-N-dimethylethanolamine <=> S-Adenosyl-L-homocysteine + Phosphatidylcholine (R01320, EC 2.1.1.71). Catalysed by phosphatidylethanolamine/phosphatidyl-N-methylethanolamine N-methyltransferase: DaAHT2_2567.

Phosphatidylethanolamine (PE) biosynthesis, PA => PS => PE (module M00093, complete in this genome):
1. Phosphatidate => CDP-diacylglycerol. CTP + Phosphatidate <=> Diphosphate + CDP-diacylglycerol (R01799, EC 2.7.7.41). Catalysed by phosphatidate cytidylyltransferase: DaAHT2_0972.
2. CDP-diacylglycerol => Phosphatidylserine. CDP-diacylglycerol + L-Serine <=> CMP + Phosphatidylserine (R01800, EC 2.7.8.8). Catalysed by CDP-diacylglycerol---serine O-phosphatidyltransferase: DaAHT2_0542.
3. Phosphatidylserine => Phosphatidylethanolamine. Phosphatidylserine <=> Phosphatidylethanolamine + CO2 (R02055, EC 4.1.1.65). Catalysed by phosphatidylserine decarboxylase: DaAHT2_0727.

Further reactions:
* sn-Glycerol 3-phosphate <=> Glycerone phosphate. sn-Glycerol 3-phosphate + NAD+ <=> Glycerone phosphate + NADH + H+ (R00842, EC 1.1.1.94). Catalysed by glycerol-3-phosphate dehydrogenase (NAD(P)+): DaAHT2_2105.
* 1-Acyl-sn-glycerol 3-phosphate => Phosphatidate. Phosphatidate + CoA <=> 1-Acyl-sn-glycerol 3-phosphate + Acyl-CoA (R02241, EC 2.3.1.51). Catalysed by 1-acyl-sn-glycerol-3-phosphate acyltransferase: DaAHT2_1132, DaAHT2_0301.
* sn-Glycerol 3-phosphate <=> Glycerone phosphate. sn-Glycerol 3-phosphate + NADP+ <=> Glycerone phosphate + NADPH + H+ (R00844, EC 1.1.1.94). Catalysed by glycerol-3-phosphate dehydrogenase (NAD(P)+): DaAHT2_2105.
* sn-Glycerol 3-phosphate => 1-Acyl-sn-glycerol 3-phosphate. Acyl phosphate + sn-Glycerol 3-phosphate <=> 1-Acyl-sn-glycerol 3-phosphate + Orthophosphate (R12241, EC 2.3.1.275). Catalysed by acyl phosphate:glycerol-3-phosphate acyltransferase: DaAHT2_2341.
* CDP-diacylglycerol => Phosphatidylglycerophosphate. CDP-diacylglycerol + sn-Glycerol 3-phosphate <=> CMP + Phosphatidylglycerophosphate (R01801, EC 2.7.8.5). Catalysed by CDP-diacylglycerol---glycerol-3-phosphate 3-phosphatidyltransferase: DaAHT2_2222.
* Phosphatidylglycerophosphate => Phosphatidylglycerol. Phosphatidylglycerophosphate + H2O <=> Phosphatidylglycerol + Orthophosphate (R02029, EC 3.1.3.27). Catalysed by phosphatidylglycerophosphatase A: DaAHT2_0362.
* CDP-diacylglycerol + Phosphatidylglycerol => Cardiolipin. Phosphatidylglycerol + CDP-diacylglycerol <=> Cardiolipin + CMP (R02030, EC 2.7.8.41). Catalysed by cardiolipin synthase (CMP-forming): DaAHT2_0799.
* Phosphatidylglycerol => Cardiolipin. 2 Phosphatidylglycerol <=> Cardiolipin + Glycerol (R07390, EC 2.7.8.-). Catalysed by cardiolipin synthase A/B: DaAHT2_0698.

Modules complete in this genome:
* Phosphatidylcholine (PC) biosynthesis, PE => PC (M00091)
* Phosphatidylethanolamine (PE) biosynthesis, PA => PS => PE (M00093)
